Protein glycosylation in Aurantimicrobium photophilum

Class: Protein modification. Proteins placed by automatic annotation (unreviewed entries).

Other members. Genes: AURMO_01367 (A0A2Z3RZ37)
